Organism: Spirodela polyrhiza
Source: MapMan bin assignment (PLAZA 5.0)

COG complex (8):
Spipo11G0002600 Spipo16G0023200 Spipo1G0081200 Spipo1G0121100 Spipo21G0022900 Spipo2G0032300 Spipo5G0060500 Spipo8G0044500

DSL1 complex (4):
Spipo12G0000700, Spipo20G0034500, Spipo1G0102200, Spipo29G0010800

MapMan bin: Vesicle trafficking > Golgi-ER retrograde trafficking > vesicle tethering
Identifier: 22.2.3
Parent bin: Vesicle trafficking > Golgi-ER retrograde trafficking
Child terms with annotated genes: Vesicle trafficking > Golgi-ER retrograde trafficking > vesicle tethering > COG tethering complex (8); Vesicle trafficking > Golgi-ER retrograde trafficking > vesicle tethering > DSL1 tethering complex (4)
